Pathway: Nucleotide excision repair - Georgenia wutianyii
KEGG pathway gez03420
Organism: Georgenia wutianyii (Prokaryotes > Bacteria > Actinomycetota > Georgenia)
Genes are placed on KEGG's reference pathway by orthology. The organism may not use every step.
Only part of this genome's gene assignments is listed here.
Class: Genetic Information Processing > Replication and repair

[Genes]
* ligA (FE251_04260): NAD-dependent DNA ligase LigA [K01972; EC 6.5.1.2]
* polA (FE251_08065): DNA polymerase I [K02335; EC 2.7.7.7]
* FE251_04030: ATP-dependent DNA helicase UvrD2 [K03657; EC 5.6.2.4]
* FE251_12370: ATP-dependent helicase [K03657; EC 5.6.2.4]
* pcrA (FE251_12740): DNA helicase PcrA [K03657; EC 5.6.2.4]
* uvrA (FE251_08015): excinuclease ABC subunit UvrA [K03701]
* FE251_09460: excinuclease ABC subunit UvrA [K03701]
* uvrB (FE251_08030): excinuclease ABC subunit B [K03702]
* uvrC (FE251_08005): excinuclease ABC subunit UvrC [K03703]
* mfd (FE251_02235): transcription-repair coupling factor [K03723; EC 5.6.2.4]
* FE251_01680: DEAD/DEAH box helicase [K10843; EC 5.6.2.4]
